One subsystem of Chlorella Ohadii GEM (fayazsoleymani/c_ohadii_GEM), a genome-scale metabolic model of Chlorella ohadii: 65 reactions and 51 genes.
The model file names no subsystems; reactions are grouped by the subsystem or pathway that their identifiers have in BiGG, VMH, KEGG or MetaCyc, so a group may be only a fragment of its pathway.

1. 1-18:2-2-18:3-monogalactosyldiacylglycerol desaturase;1-18:2-2-18:3-monogalactosyldiacylglyceroldesaturase, EC 1.14.19.35
   1-18:2-2-18:3-monogalactosyldiacylglycerol + 2 Reduced-ferredoxins + 2 H+ + oxygen → 1-18:3-2-18:3-monogalactosyldiacylglycerol + 2 Oxidized-ferredoxins + 2 H2O  (thylakoidPlastid)
   Genes: KAI7841385.1

2. 1-18:2-2-18:2-digalactosyldiacylglycerol desaturase, EC 1.14.19.35
   1-18:2-2-18:2-digalactosyldiacylglycerol + 2 Reduced-ferredoxins + 2 H+ + oxygen → 1-18:3-2-18:2-digalactosyldiacylglycerol + 2 Oxidized-ferredoxins + 2 H2O  (thylakoidPlastid)
   Genes: KAI7841385.1

3. 2,4-dienoyl-CoA reductase, EC 1.3.1.124
   (2E,4E)-tetradeca-2,4-dienoyl-CoA + H+ + NADPH → (3E)-tetradec-3-enoyl-CoA + NADP+  (peroxisome)
   Genes: KAI7845923.1

4. 5-amino-6-(5-phosphoribosylamino)uracil reductase, EC 1.1.1.193
   5-amino-6-(5-phospho-D-ribosylamino)uracil [cytoplasm] + NADPH [cytoplasm] + H+ [cytoplasm] + 8.15406e-05 prot_KAI7841030.1 [0] → 5-amino-6-(5-phospho-D-ribitylamino)uracil [cytoplasm] + NADP+ [cytoplasm]
   Genes: KAI7835482.1

5. xylono-1,5-lactonase, EC 3.1.1.110
   D-xylono-1,5-lactone [cytoplasm] + H2O [cytoplasm] + 4.4756e-06 prot_KAI7840677.1 [0] → D-xylonate [cytoplasm] + H+ [cytoplasm]
   Genes: KAI7843164.1

6. diacylglycerol diphosphate phosphatase;diacylglycerol pyrophosphate phosphatase, EC 3.6.1.75
   DIACYLGLYCEROL-PYROPHOSPHATE [endoplasmicReticulum] + H2O [endoplasmicReticulum] + 3.00358e-05 prot_KAI7840714.1 [0] → L-PHOSPHATIDATE [endoplasmicReticulum] + H+ [endoplasmicReticulum] + phosphate [endoplasmicReticulum]
   Genes: KAI7842352.1

7. (S)-corytuberine-N-methyltransferase, EC 2.1.1.337
   (S)-corytuberine [cytoplasm] + S-adenosyl-L-methionine [cytoplasm] + 0.000541517 prot_KAI7845346.1 [0] → S-adenosyl-L-homocysteine [cytoplasm] + (S)-magnoflorine [cytoplasm] + H+ [cytoplasm]
   Genes: KAI7836602.1

8. 3beta-hydroxysteroid dehydrogenase / C4-decarboxylase;3beta-hydroxysteroid dehydrogenase/C4-decarboxylase, EC 1.1.1.418
   4alpha-carboxy-4beta-methyl-5alpha-cholesta-8,24-dien-3beta-ol [endoplasmicReticulum] + NAD+ [endoplasmicReticulum] + 1.0623e-05 prot_KAI7837673.1 [0] → 3-dehydro-4-methylzymosterol [endoplasmicReticulum] + NADH [endoplasmicReticulum] + CO2 [endoplasmicReticulum]
   Genes: KAI7837736.1

9. trans-docosan-2-enoyl-CoA reductase;trans-docos-2-enoyl-CoA reductase, EC 1.3.1.93
   trans-docos-2-enoyl-CoA + H+ + NADPH → docosanoyl-CoA + NADP+  (endoplasmicReticulum)
   Genes: KAI7842525.1

10. pantothenate kinase, EC 2.7.1.33
   (R)-pantothenate + ATP → (R)-4'-phosphopantothenate + H+ + ADP  (cytoplasm)
   Genes: KAI7844383.1

11. short-chain acyl-CoA dehydrogenase, EC 1.3.8.1
   ETF-Oxidized + H+ + Short-Chain-234-Saturated-acyl-CoAs → ETF-Reduced + Short-Chain-Trans-23-Dehydroacyl-CoA  (mitochondrion)
   Genes: KAI7845473.1

12. phenylpyruvate dioxygenase, EC 1.13.11.27
   oxygen [cytoplasm] + 3-phenyl-2-oxopropanoate [cytoplasm] → pmet_RXN-10815 [0]
   Genes: KAI7838946.1 or KAI7838945.1

13. molybdate ABC transporter;transport of molybdate, EC 7.3.2.5
   H2O + ATP → molybdate + phosphate + H+ + ADP  (cytoplasm)
   Genes: (KAI7838389.1 and KAI7841816.1) or KAI7842666.1

14. 1-18:1-2-16:0-monogalactosyldiacylglycerol desaturase, EC 1.14.19.23
   [GL0501] MGDG(18:1(9Z)/16:0), prokaryotic [chloroplast] + 2 H+ [chloroplast] + oxygen [chloroplast] + 2 Reduced-ferredoxins [chloroplast] + 8.88255e-05 prot_KAI7835873.1 [0] → 1-18:2-2-16:0-monogalactosyldiacylglycerol [chloroplast] + 2 H2O [chloroplast] + 2 Oxidized-ferredoxins [chloroplast]
   Genes: KAI7840751.1

15. tRNA (guanine26-N2)-dimethyltransferase, EC 2.1.1.216
   Guanine26-in-tRNA + 2 S-adenosyl-L-methionine → 2 S-adenosyl-L-homocysteine + tRNA-Containing-N2-dimethylguanine-26 + 2 H+  (cytoplasm)
   Genes: KAI7839006.1

16. inositol-1(or 4)-monophosphatase;myo-inositol-1-phosphate monophosphatase;myo-inositol 1-phosphate monophosphatase;inositol-phosphate phosphatase, EC 3.1.3.25
   1D-myo-inositol 1-monophosphate [chloroplast] + H2O [chloroplast] → pmet_RXN0-5408 [0]
   Genes: (KAI7843873.1 and KAI7844648.1) or KAI7839287.1

17. palmitoyl-(glycerolipid) 7-desaturase
   [GL0501] MGDG(18:1(9Z)/16:0), prokaryotic + 2 H+ + oxygen + 2 Reduced-ferredoxins → pmet_RXN-1728_FAD5  (chloroplast)
   Genes: KAI7845853.1 or KAI7836294.1

18. omega-6 fatty acid desaturase, chloroplastic
   [GL0501] MGDG(18:1(9Z)/16:1(7Z)), prokaryotic + 2 H+ + oxygen + 2 Reduced-ferredoxins → [GL0501] MGDG(18:2(9Z,12Z)/16:1(7Z)), prokaryotic + 2 H2O + 2 Oxidized-ferredoxins  (chloroplast)
   Genes: KAI7840751.1

19. omega-6 fatty acid desaturase, chloroplastic
   [GL0501] MGDG(18:2(9Z,12Z)/16:1(7Z)), prokaryotic [chloroplast] + 2 H+ [chloroplast] + oxygen [chloroplast] + 2 Reduced-ferredoxins [chloroplast] + 0.000121874 prot_KAI7845701.1 [0] → [GL0501] MGDG(18:2(9Z,12Z)/16:2(7Z,10Z)), prokaryotic [chloroplast] + 2 H2O [chloroplast] + 2 Oxidized-ferredoxins [chloroplast]
   Genes: KAI7840751.1

20. sn-2 acyl-lipid omega-3 desaturase, chloroplastic
   [GL0501] MGDG(18:2(9Z,12Z)/16:2(7Z,10Z)), prokaryotic + 2 H+ + oxygen + 2 Reduced-ferredoxins → [GL0501] MGDG(18:3(9Z,12Z,15Z)/16:2(7Z,10Z)), prokaryotic + 2 H2O + 2 Oxidized-ferredoxins  (chloroplast)
   Genes: KAI7841385.1

21. sn-2 acyl-lipid omega-3 desaturase, chloroplastic
   [GL0501] MGDG(18:3(9Z,12Z,15Z)/16:2(7Z,10Z)), prokaryotic + 2 H+ + oxygen + 2 Reduced-ferredoxins → [GL0501] MGDG(18:3(9Z,12Z,15Z)/16:3(7Z,10Z,13Z)), prokaryotic + 2 H2O + 2 Oxidized-ferredoxins  (chloroplast)
   Genes: KAI7841385.1

22. Acyl-lipid (7-3)-desaturase, chloroplastic
   [GL0501] MGDG(18:3(9Z,12Z,15Z)/16:3(7Z,10Z,13Z)), prokaryotic + 2 H+ + oxygen + 2 Reduced-ferredoxins → [GL0501] MGDG(18:3(9Z,12Z,15Z)/16:4(4Z,7Z,10Z,13Z)), prokaryotic + 2 H2O + 2 Oxidized-ferredoxins  (chloroplast)

23. sn-2 acyl-lipid omega-3 desaturase, chloroplastic
   [GL0501] MGDG(18:2(9Z,12Z)/16:2(7Z,10Z)), prokaryotic + 2 H+ + oxygen + 2 Reduced-ferredoxins → [GL0501] MGDG(18:2(9Z,12Z)/16:3(7Z,10Z,13Z)), prokaryotic + 2 H2O + 2 Oxidized-ferredoxins  (chloroplast)
   Genes: KAI7841385.1

24. sn-2 acyl-lipid omega-3 desaturase, chloroplastic
   [GL0501] MGDG(18:2(9Z,12Z)/16:3(7Z,10Z,13Z)), prokaryotic + 2 H+ + oxygen + 2 Reduced-ferredoxins → [GL0501] MGDG(18:3(9Z,12Z,15Z)/16:3(7Z,10Z,13Z)), prokaryotic + 2 H2O + 2 Oxidized-ferredoxins  (chloroplast)
   Genes: KAI7841385.1

25. Acyl-lipid (7-3)-desaturase, chloroplastic
   [GL0501] MGDG(18:2(9Z,12Z)/16:2(7Z,10Z)), prokaryotic + 2 H+ + oxygen + 2 Reduced-ferredoxins → [GL0501] MGDG(18:2(9Z,12Z)/16:3(4Z,7Z,10Z)), prokaryotic + 2 H2O + 2 Oxidized-ferredoxins  (chloroplast)

26. sn-2 acyl-lipid omega-3 desaturase, chloroplastic
   [GL0501] MGDG(18:2(9Z,12Z)/16:3(4Z,7Z,10Z)), prokaryotic + 2 H+ + oxygen + 2 Reduced-ferredoxins → [GL0501] MGDG(18:2(9Z,12Z)/16:4(4Z,7Z,10Z,13Z)), prokaryotic + 2 H2O + 2 Oxidized-ferredoxins  (chloroplast)

27. sn-2 acyl-lipid omega-3 desaturase, chloroplastic
   [GL0501] MGDG(18:2(9Z,12Z)/16:1(7Z)), prokaryotic + 2 H+ + oxygen + 2 Reduced-ferredoxins → [GL0501] MGDG(18:3(9Z,12Z,15Z)/16:1(7Z)), prokaryotic + 2 H2O + 2 Oxidized-ferredoxins  (chloroplast)
   Genes: KAI7841385.1

28. omega-6 fatty acid desaturase, chloroplastic
   [GL0501] MGDG(18:1(9Z)/16:1(7Z)), prokaryotic [chloroplast] + 2 H+ [chloroplast] + oxygen [chloroplast] + 2 Reduced-ferredoxins [chloroplast] + 7.21172e-05 prot_KAI7845853.1 [0] → [GL0501] MGDG(18:1(9Z)/16:2(7Z,10Z)), prokaryotic [chloroplast] + 2 H2O [chloroplast] + 2 Oxidized-ferredoxins [chloroplast]
   Genes: KAI7840751.1

29. omega-6 fatty acid desaturase, chloroplastic
   [GL0501] MGDG(18:1(9Z)/16:2(7Z,10Z)), prokaryotic + 2 H+ + oxygen + 2 Reduced-ferredoxins → [GL0501] MGDG(18:2(9Z,12Z)/16:2(7Z,10Z)), prokaryotic + 2 H2O + 2 Oxidized-ferredoxins  (chloroplast)
   Genes: KAI7840751.1

30. sn-2 acyl-lipid omega-3 desaturase, chloroplastic
   [GL0501] MGDG(18:1(9Z)/16:2(7Z,10Z)), prokaryotic + 2 H+ + oxygen + 2 Reduced-ferredoxins → [GL0501] MGDG(18:1(9Z)/16:3(7Z,10Z,13Z)), prokaryotic + 2 H2O + 2 Oxidized-ferredoxins  (chloroplast)
   Genes: KAI7841385.1

31. acyl-lipid (7-3)-desaturase, chloroplastic
   [GL0501] MGDG(18:1(9Z)/16:3(7Z,10Z,13Z)), prokaryotic + 2 H+ + oxygen + 2 Reduced-ferredoxins → [GL0501] MGDG(18:1(9Z)/16:4(4Z,7Z,10Z,13Z)), prokaryotic + 2 H2O + 2 Oxidized-ferredoxins  (chloroplast)

32. acyl-lipid (7-3)-desaturase, chloroplastic
   [GL0501] MGDG(18:1(9Z)/16:2(7Z,10Z)), prokaryotic + 2 H+ + oxygen + 2 Reduced-ferredoxins → [GL0501] MGDG(18:1(9Z)/16:3(4Z,7Z,10Z)), prokaryotic + 2 H2O + 2 Oxidized-ferredoxins  (chloroplast)

33. sn-2 acyl-lipid omega-3 desaturase, chloroplastic
   [GL0501] MGDG(18:1(9Z)/16:3(4Z,7Z,10Z)), prokaryotic [chloroplast] + 2 H+ [chloroplast] + oxygen [chloroplast] + 2 Reduced-ferredoxins [chloroplast] + 5.29559e-05 prot_KAI7837013.1 [0] → [GL0501] MGDG(18:1(9Z)/16:4(4Z,7Z,10Z,13Z)), prokaryotic [chloroplast] + 2 H2O [chloroplast] + 2 Oxidized-ferredoxins [chloroplast]
   Genes: KAI7841385.1

34. omega-6 fatty acid desaturase, chloroplastic
   [GL0501] DGDG(18:1(9Z)/16:0), prokaryotic + 2 H+ + oxygen + 2 Reduced-ferredoxins → [GL0501] DGDG(18:2(9Z,12Z)/16:0), prokaryotic + 2 H2O + 2 Oxidized-ferredoxins  (chloroplast)
   Genes: KAI7840751.1

35. sn-2 acyl-lipid omega-3 desaturase, chloroplastic
   [GL0501] DGDG(18:2(9Z,12Z)/16:0), prokaryotic + 2 H+ + oxygen + 2 Reduced-ferredoxins → [GL0501] DGDG(18:3(9Z,12Z,15Z)/16:0), prokaryotic + 2 H2O + 2 Oxidized-ferredoxins  (chloroplast)
   Genes: KAI7841385.1

36. omega-6 fatty acid desaturase, chloroplastic
   [GL0501] DGDG(18:1(9Z)/16:1(7Z)), prokaryotic + 2 H+ + oxygen + 2 Reduced-ferredoxins → [GL0501] DGDG(18:2(9Z,12Z)/16:1(7Z)), prokaryotic + 2 H2O + 2 Oxidized-ferredoxins  (chloroplast)
   Genes: KAI7840751.1

37. sn-2 acyl-lipid omega-3 desaturase, chloroplastic
   [GL0501] DGDG(18:2(9Z,12Z)/16:1(7Z)), prokaryotic + 2 H+ + oxygen + 2 Reduced-ferredoxins → [GL0501] DGDG(18:3(9Z,12Z,15Z)/16:1(7Z)), prokaryotic + 2 H2O + 2 Oxidized-ferredoxins  (chloroplast)
   Genes: KAI7841385.1

38. omega-6 fatty acid desaturase, chloroplastic
   [GL0501] DGDG(18:1(9Z)/16:2(7Z,10Z)), prokaryotic + 2 H+ + oxygen + 2 Reduced-ferredoxins → [GL0501] DGDG(18:2(9Z,12Z)/16:2(7Z,10Z)), prokaryotic + 2 H2O + 2 Oxidized-ferredoxins  (chloroplast)
   Genes: KAI7840751.1

39. sn-2 acyl-lipid omega-3 desaturase, chloroplastic
   [GL0501] DGDG(18:2(9Z,12Z)/16:2(7Z,10Z)), prokaryotic + 2 H+ + oxygen + 2 Reduced-ferredoxins → [GL0501] DGDG(18:3(9Z,12Z,15Z)/16:2(7Z,10Z)), prokaryotic + 2 H2O + 2 Oxidized-ferredoxins  (chloroplast)
   Genes: KAI7841385.1

40. omega-6 fatty acid desaturase, chloroplastic
   [GL0501] DGDG(18:1(9Z)/16:3(7Z,10Z,13Z)), prokaryotic [chloroplast] + 2 H+ [chloroplast] + oxygen [chloroplast] + 2 Reduced-ferredoxins [chloroplast] + 0.000121874 prot_KAI7845853.1 [0] → [GL0501] DGDG(18:2(9Z,12Z)/16:3(7Z,10Z,13Z)), prokaryotic [chloroplast] + 2 H2O [chloroplast] + 2 Oxidized-ferredoxins [chloroplast]
   Genes: KAI7840751.1

41. sn-2 acyl-lipid omega-3 desaturase, chloroplastic
   [GL0501] DGDG(18:2(9Z,12Z)/16:3(7Z,10Z,13Z)), prokaryotic [chloroplast] + 2 H+ [chloroplast] + oxygen [chloroplast] + 2 Reduced-ferredoxins [chloroplast] + 9.32297e-05 prot_KAI7845853.1 [0] → [GL0501] DGDG(18:3(9Z,12Z,15Z)/16:3(7Z,10Z,13Z)), prokaryotic [chloroplast] + 2 H2O [chloroplast] + 2 Oxidized-ferredoxins [chloroplast]
   Genes: KAI7841385.1

42. sn-2 acyl-lipid omega-3 desaturase, chloroplastic
   [GL0501] DGDG(18:2(9Z,12Z)/16:4(4Z,7Z,10Z,13Z)), prokaryotic + 2 H+ + oxygen + 2 Reduced-ferredoxins → [GL0501] DGDG(18:3(9Z,12Z,15Z)/16:4(4Z,7Z,10Z,13Z)), prokaryotic + 2 H2O + 2 Oxidized-ferredoxins  (chloroplast)
   Genes: KAI7841385.1

43. aspartokinase;aspartate kinase I;aspartate kinase II;aspartate kinase III_mitochondrion, EC 2.7.2.4
   ATP [mitochondrion] + L-aspartate [mitochondrion] → pmet_ASPARTATEKIN-RXN [0]
   Genes: KAI7836463.1 and KAI7842465.1 and KAI7842466.1 and KAI7846055.1

44. myo-inositol-3-phosphate monophosphatase;inositol monopohsphatase;inositol-1(or 4)-monophosphatase;inositol monophosphatase;myo-inositol 3-phosphate monophosphatase_cytoplasm, EC 3.1.3.25
   1D-myo-inositol 3-monophosphate [cytoplasm] + H2O [cytoplasm] → pmet_MYO-INOSITOL-1OR-4-MONOPHOSPHATASE-RXN [0]
   Genes: (KAI7843873.1 and KAI7844648.1) or KAI7839287.1

45. sn-2 acyl-lipid omega-3 desaturase, chloroplastic_thylakoidPlastid
   2 Reduced-ferredoxins + 2 H+ + oxygen + [GL0501] SQDG(18:2(9Z,12Z)/16:0), prokaryotic → 2 Oxidized-ferredoxins + 2 H2O + [GL0501] SQDG(18:3(9Z,12Z,15Z)/16:0), prokaryotic  (thylakoidPlastid)
   Genes: KAI7841385.1

46. sn-2 acyl-lipid omega-3 desaturase, chloroplastic_thylakoidPlastid
   2 Reduced-ferredoxins + 2 H+ + oxygen + [GP0201] PE(18:0/18:3(5Z,9Z,12Z)) → 2 Oxidized-ferredoxins + 2 H2O + [GP0201] PE(18:0/18:4(5Z,9Z,12Z,15Z))  (thylakoidPlastid)
   Genes: KAI7841385.1

47. phosphatic acid phosphatase_cytoplasm
   H2O + [GP1001] PA(18:1(9Z)/18:1(9Z)) → phosphate + [GL0201] DG(18:1(9Z)/18:1(9Z))  (cytoplasm)

48. starch synthase_cytoplasm
   H2O + ADP-alpha-D-glucose → H+ + ADP + Amylose, X+1 glucose units  (cytoplasm)

49. starch synthase_cytoplasm
   ADP-alpha-D-glucose + Amylose, X+1 glucose units → H+ + ADP + Amylose, X+2 glucose units  (cytoplasm)

50. tRXN_1-PALMITOYLGLYCEROL-3-PHOSPHATE_en_ch
   1-palmitoyl-sn-glycerol 3-phosphate [endoplasmicReticulum] → 1-palmitoyl-sn-glycerol 3-phosphate [chloroplast]

51. tRXN_2-C-METHYL-D-ERYTHRITOL-4-PHOSPHATE_mi_ch
   2-C-methyl-D-erythritol 4-phosphate [mitochondrion] → 2-C-methyl-D-erythritol 4-phosphate [chloroplast]

52. ribose-5-phosphate isomerase A;ribose 5-phosphate isomerase, EC 5.3.1.6
   D-ribulose 5-phosphate → RIBOSE-5P  (chloroplast)
   Genes: KAI7841747.1

53. RXN-18432_r, EC 1.1.99.40
   2-oxoglutarate + (R)-lactate → (R)-2-hydroxyglutarate + pyruvate  (cytoplasm)
   Genes: KAI7839871.1

54. pyruvate:ferredoxin oxidoreductase;pyruvate synthase;pyruvate-ferredoxin oxidoreductase;pyruvate ferredoxin oxidoreductase, EC 1.2.7.1
   CoA + pyruvate + 2 Oxidized-ferredoxins → acetyl-CoA + CO2 + H+ + 2 Reduced-ferredoxins  (cytoplasm)
   Genes: KAI7839640.1

55. acyl-lipid (7-3)-desaturase, chloroplastic_cytoplasm
   oxygen + 2 H+ + 2 Reduced-ferredoxins + [GL0501] MGDG(18:1(9Z)/16:2(7Z,10Z)), prokaryotic → 2 H2O + 2 Oxidized-ferredoxins + [GL0501] MGDG(18:1(9Z)/16:3(4Z,7Z,10Z)), prokaryotic  (cytoplasm) Closed in the default model.

56. Propionyladenylate:CoA propionyltransferase
   AMP + propanoyl-CoA → Propionyladenylate + CoA  (cytoplasm)
   Genes: KAI7836632.1 or KAI7846128.1 or KAI7841806.1 or KAI7837757.1 or KAI7841884.1

57. (S)-3-Hydroxyisobutyryl-CoA hydrolase
   CoA + (S)-3-hydroxy-isobutanoate → (S)-3-hydroxy-isobutanoyl-CoA + H2O  (mitochondrion)
   Genes: KAI7843898.1

58. (R)-2,3-Dihydroxy-3-methylpentanoate:NADP+ oxidoreductase (isomerizing)
   (R)-3-hydroxy-3-methyl-2-oxopentanoate + NADPH + H+ → NADP+ + (R)-2,3-dihydroxy-3-methylpentanoate  (cytoplasm)
   Genes: KAI7837624.1 or KAI7837625.1 or KAI7837626.1

59. episterol,ferrocytochrome b5:oxygen oxidoreductase 5,6-dehydrogenating
   2 Ferricytochrome b5 + ergosta-5,7,24(28)-trien-3beta-ol + 2 H2O → 2 Ferrocytochrome b5 + episterol + 2 H+ + oxygen  (endoplasmicReticulum)
   Genes: KAI7844913.1

60. 7(1)-hydroxychlorophyll-a:NAD+ oxidoreductase
   chlorophyll b + H+ + NADH → 71-hydroxychlorophyll a + NAD+  (chloroplast)
   Genes: KAI7837531.1 or KAI7837532.1 or KAI7835635.1 or KAI7844522.1 or KAI7843091.1 or KAI7836103.1

61. R09145
   formate → TCE epoxide  (cytoplasm)

62. NADP-dependent methylenetetrahydrofolate dehydrogenase;NADP+-dependent methylenetetrahydrofolate dehydrogenase;NADP-dependent methylene tetrahydrofolate dehydrogenase;5,10-methylenetetrahydrofolate:NADP+ oxidoreductase_mitochondrion
   NADPH + 5-10-METHENYL-THF-GLU-N → NADP+ + METHYLENE-THF-GLU-N  (mitochondrion)
   Genes: KAI7845206.1

63. 1-18:3-2-16:0-monogalactosyldiacylglycerol desaturase, EC 1.14.19.42
   1-18:3-2-16:0-monogalactosyldiacylglycerol + 2 H+ + oxygen + 2 Reduced-ferredoxins → [GL0501] MGDG(18:3(9Z,12Z,15Z)/16:1(7Z)), prokaryotic + 2 H2O + 2 Oxidized-ferredoxins  (chloroplast)
   Genes: KAI7845853.1 or KAI7836294.1 Closed in the default model.

64. alpha-carotene,[reduced NADPH---hemoprotein reductase]:oxygen oxidoreductase (3-hydroxylating)_chloroplast
   H+ + oxygen + alpha-carotene + 2 Reduced ferredoxin → alpha-Cryptoxanthin + H2O + 2 Oxidized ferredoxin  (chloroplast)
   Genes: KAI7835734.1 or KAI7840431.1 or KAI7840432.1 or KAI7840433.1

65. zeaxanthin,NADH:oxygen oxidoreductase
   violaxanthin + H2O + 2 Oxidized ferredoxin → antheraxanthin + 2 H+ + oxygen + 2 Reduced ferredoxin  (chloroplast)
   Genes: KAI7846026.1

Genes: KAI7841385.1, KAI7845923.1, KAI7835482.1, KAI7843164.1, KAI7842352.1, KAI7836602.1, KAI7837736.1, KAI7842525.1, KAI7844383.1, KAI7839640.1, KAI7845473.1, KAI7838946.1, KAI7838945.1, KAI7838389.1, KAI7841816.1, KAI7842666.1, KAI7840751.1, KAI7839006.1, KAI7843873.1, KAI7844648.1, KAI7839287.1, KAI7845853.1, KAI7836294.1, KAI7836463.1, KAI7842465.1, KAI7842466.1, KAI7846055.1, KAI7835734.1, KAI7840431.1, KAI7840432.1, KAI7840433.1, KAI7841747.1, KAI7839871.1, KAI7836632.1, KAI7846128.1, KAI7841806.1, KAI7837757.1, KAI7841884.1, KAI7843898.1, KAI7837624.1, KAI7837625.1, KAI7837626.1, KAI7846026.1, KAI7844913.1, KAI7837531.1, KAI7837532.1, KAI7835635.1, KAI7844522.1, KAI7843091.1, KAI7836103.1, KAI7845206.1

Subsystem: glycolipid desaturation